N(7)-methylguanine-tRNA biosynthesis in Fusobacterium necrogenes

Class: tRNA modification. Proteins placed by automatic annotation (unreviewed entries).

Member: tRNA (guanine(46)-N(7))-methyltransferase (EC 2.1.1.33). Genes: trmB (NCTC10723_01443, A0A377GYC0)
  guanosine(46) in tRNA + S-adenosyl-L-methionine = N(7)-methylguanosine(46) in tRNA + S-adenosyl-L-homocysteine [RHEA:42708]
